Methylglyoxal degradation in Dongia mobilis

Class: Secondary metabolite metabolism. Proteins placed by automatic annotation (unreviewed entries).

Sub-pathway: (R)-lactate from methylglyoxal
Step 1 of 2: lactoylglutathione lyase (EC 4.4.1.5). Genes: A8950_3776 (A0A4V3DDQ1)
  (R)-S-lactoylglutathione = methylglyoxal + glutathione [RHEA:19069]
Step 2 of 2: hydroxyacylglutathione hydrolase (EC 3.1.2.6). Genes: gloB (A8950_1687, A0A4V3DF23)
  an S-(2-hydroxyacyl)glutathione + H2O = a 2-hydroxy carboxylate + glutathione + H(+) [RHEA:21864]
